Organism: Mus musculus
Source: Rat Genome Database Pathway Ontology annotations
Evidence codes: IEA electronic annotation

Genes annotated directly: IEA from KEGG (14):
Gla, Hexb, Fut9, St3gal1, Fut2b, Naga, St3gal2, Fut2, Hexa, B3galnt1, Fut1, A4galt, Gbgt1, B3galt5

Pathway: globoside metabolic pathway
Those metabolic reactions involved in the synthesis, utilization and/or degradation of globosides - glycosphingolipids containing acetylated amino sugars and simple hexoses.
Identifier: PW:0000196
Parent terms: is a glycosphingolipid metabolic pathway
